Mureine biosynthesis in endosymbiont of Bathymodiolus septemdierum Myojin knoll

Genome GCF_001547755.1 (Gammaproteobacteria); 10 of 11 orthologous groups present.

- MurA, UDP-N-acetylglucosamine enolpyruvyl transferase (COG0766; EC 2.5.1.7): BSEPE_RS04120 (WP_066044406.1, 419 aa)
- MurB, UDP-N-acetylmuramate dehydrogenase (COG0812; 1.3.1.98): BSEPE_RS05650 (WP_231893489.1, 270 aa)
- MurC, UDP-N-acetylmuramate-alanine ligase (COG0773; EC 6.3.2.8): BSEPE_RS01595 (WP_066043113.1, 434 aa), BSEPE_RS05645 (WP_066044981.1, 469 aa)
- MurD, UDP-N-acetylmuramoylalanine-D-glutamate ligase (COG0771; EC 6.3.2.9): BSEPE_RS05710 (WP_066045008.1, 427 aa)
- MurE, UDP-N-acetylmuramyl tripeptide synthase (COG0769; EC 6.3.2.13): BSEPE_RS01350 (WP_066042971.1, 474 aa)
- MurF, UDP-N-acetylmuramyl pentapeptide synthase (COG0770; EC 6.3.2.10): BSEPE_RS01345 (WP_066042969.1, 414 aa)
- Rfe, UDP-N-acetylmuramyl pentapeptide phosphotransferase/UDP-N-acetylglucosamine-1-phosphate transferase (COG0472; EC 2.7.8.13): BSEPE_RS03585 (WP_066044215.1, 345 aa), BSEPE_RS05955 (WP_066045107.1, 361 aa)
- MurG, UDP-N-acetylglucosamine:LPS N-acetylglucosamine transferase (COG0707; EC 2.4.1.227): BSEPE_RS04860 (WP_066044666.1, 341 aa)
- DdlA, D-alanine-D-alanine ligase (COG1181; EC 6.3.2.4): BSEPE_RS02385 (WP_066043623.1, 299 aa), BSEPE_RS05655 (WP_066044987.1, 292 aa)
- Alr, Alanine racemase (COG0787; EC 5.1.1.1): BSEPE_RS02520 (WP_066043680.1, 348 aa)
Not found in this genome: MurI (COG0796)
